Glutathione metabolism in Pseudooceanicola spongiae

Class: Sulfur metabolism. Proteins placed by automatic annotation (unreviewed entries).

Member: gamma-glutamyltransferase (EC 2.3.2.2); glutathione gamma-glutamate hydrolase (EC 3.4.19.13). Genes: ggt (F3W81_00455, A0A7L9WIT4)
  an N-terminal (5-L-glutamyl)-[peptide] + an alpha-amino acid = 5-L-glutamyl amino acid + an N-terminal L-alpha-aminoacyl-[peptide] [RHEA:23904]
  an S-substituted glutathione + H2O = an S-substituted L-cysteinylglycine + L-glutamate [RHEA:59468]
  glutathione + H2O = L-cysteinylglycine + L-glutamate [RHEA:28807]
